Pathway: ATP-dependent chromatin remodeling - Epargyreus clarus
KEGG pathway eclr03082
Organism: Epargyreus clarus (Eukaryotes > Animals > Insects > Lepidoptera)
Projected from a reference pathway through KEGG orthologs, so not all of it need apply to this organism.
Only part of this genome's gene assignments is listed here.
Class: Genetic Information Processing > Chromosome

Genes
* Chrac-14 (140745768): DNA polymerase epsilon subunit 3 [K02326; EC 2.7.7.7]
* pont (140751047): RuvB-like protein 1 [K04499; EC 5.6.2.4]
* Uch-L5 (140743650): ubiquitin carboxyl-terminal hydrolase L5 [K05610; EC 3.4.19.12]
* HDAC1 (140755881): histone deacetylase 1/2 [K06067; EC 3.5.1.98]
* Nipped-A (140747682): transformation/transcription domain-associated protein [K08874]
* PHO (140757038): transcription factor YY [K09201]
* Caf1-55 (140753846): histone-binding protein RBBP4 [K10752]
* Tip60 (140743863): histone acetyltransferase HTATIP [K11304; EC 2.3.1.48]
* Brd8 (140755416): bromodomain-containing protein 8 [K11321]
* DMAP1 (140749394): DNA methyltransferase 1-associated protein 1 [K11324]
* MBD-like (140749079): methyl-CpG-binding domain protein 2 [K11590]
* brm (140746876): SWI/SNF-related matrix-associated actin-dependent regulator of chromatin subfamily A member 2/4 [K11647; EC 5.6.2.-]
* Snr1 (140746360): SWI/SNF-related matrix-associated actin-dependent regulator of chromatin subfamily B member 1 [K11648]
* mor (140745412): SWI/SNF-related matrix-associated actin-dependent regulator of chromatin subfamily C [K11649]
* Bap60 (140752971): SWI/SNF-related matrix-associated actin-dependent regulator of chromatin subfamily D [K11650]
* osa (140745369): AT-rich interactive domain-containing protein 1 [K11653]
* Iswi (140751878): SWI/SNF-related matrix-associated actin-dependent regulator of chromatin subfamily A member 5 [K11654; EC 5.6.2.-]
* Acf (140742615): bromodomain adjacent to zinc finger domain protein 1A [K11655]
* 140749836: remodeling and spacing factor 1 [K11657]
* dom (140753094): helicase SRCAP/SWR1 [K11661; EC 5.6.2.-]
* Arp6 (140748646): actin-related protein 6 [K11662]
* 140753826: zinc finger HIT domain-containing protein 1 [K11663]
* Ino80 (140745642): chromatin-remodeling ATPase INO80 [K11665; EC 5.6.2.-]
* 140742828: INO80 complex subunit D [K11668]
* Arp8 (140756473): actin-related protein 8 [K11673]
* Rcd5 (140754674): microspherule protein 1 [K11674]
* polybromo (140746379): protein polybromo-1 [K11757]
* Bap170 (140754504): AT-rich interactive domain-containing protein 2 [K11765]
* d4 (140756555): zinc finger protein ubi-d4 [K13196]
* simj (140754944): transcriptional repressor p66 [K23194]
* dikar (140743236): cat eye syndrome critical region protein 2 [K25830]
